Lipid metabolism > glycerolipid biosynthesis > phosphatidate > endoplasmic reticulum phosphatidate biosynthesis > glycerol-3-phosphate acyltransferase (GPAT9)
Zostera marina, MapMan bin assignment (PLAZA 5.0)

Identifier: 5.2.1.2.3
Parent bin: Lipid metabolism > glycerolipid biosynthesis > phosphatidate > endoplasmic reticulum phosphatidate biosynthesis

Genes assigned to this bin (1):
- Zosma05g06420
